Type VI secretion system in Halotia branconii CENA392

Genome GCF_029953635.1 (Cyanobacteriota); 1 of 25 orthologous groups present.

- Fha1, Type VI secretion system component, contains N-terminal FHA domain (COG3456): QI031_RS02710 (WP_281483690.1, 526 aa), QI031_RS20785 (WP_281481543.1, 674 aa)
Not found in this genome: TssA (COG3515), TssB (COG3516), TssC (COG3517), TssD (COG3157), TssE (COG3518), TssF (COG3519), TssG (COG3520), TssI (COG3501), TssJ (COG3521), TssK (COG3522), TssL (COG3455), TssM (COG3523), TssN (COG6047), TssO (COG6048), PAAR (COG4104), TagF (COG3913), TagJ (COG4455), TagO (COG6040), Tai4 (COG6045), Tsi6 (COG6042), Tsi6 (COG6043), TsiV (COG6046), Tae4 (COG6044), VasL (COG6041)
